Taurine and hypotaurine metabolism - Bacteroides thetaiotaomicron VPI-5482
KEGG pathway bth00430
Organism: Bacteroides thetaiotaomicron VPI-5482 (Prokaryotes > Bacteria > Bacteroidota > Bacteroides)
Projected from a reference pathway through KEGG orthologs, so not all of it need apply to this organism.
Class: Metabolism > Metabolism of other amino acids

[Phosphate acetyltransferase-acetate kinase pathway, acetyl-CoA => acetate (module M00579, complete in this genome)]
Step 1: Acetyl-CoA <=> Acetyl phosphate. Acetyl-CoA + Orthophosphate <=> CoA + Acetyl phosphate (R00230, EC 2.3.1.8). Catalysed by phosphate acetyltransferase: BT_3692.
Step 2: Acetyl phosphate <=> Acetate. ATP + Acetate <=> ADP + Acetyl phosphate (R00315, EC 2.7.2.1). Catalysed by acetate kinase: BT_3693.

[Further reactions]
- L-Cysteate => Taurine. L-Cysteate <=> Taurine + CO2 (R01682, EC 4.1.1.15). Catalysed by glutamate decarboxylase: BT_2570.
- L-Alanine <=> Pyruvate. L-Alanine + NAD+ + H2O <=> Pyruvate + Ammonia + NADH + H+ (R00396, EC 1.4.1.1). Catalysed by alanine dehydrogenase: BT_1554.
- 3-Sulfino-L-alanine => Hypotaurine. 3-Sulfino-L-alanine <=> Hypotaurine + CO2 (R02466, EC 4.1.1.15). Catalysed by glutamate decarboxylase: BT_2570.

[Modules complete in this genome]
- Phosphate acetyltransferase-acetate kinase pathway, acetyl-CoA => acetate (M00579)
